S-adenosyl-L-methionine biosynthesis in Neobacillus piezotolerans

Class: Amino-acid biosynthesis. Proteins placed by automatic annotation (unreviewed entries).

Sub-pathway: S-adenosyl-L-methionine from L-methionine
Step 1 of 1: methionine adenosyltransferase (EC 2.5.1.6). Genes: metK (DRW41_13940, A0A3D8GNR8)
  L-methionine + ATP + H2O = S-adenosyl-L-methionine + phosphate + diphosphate [RHEA:21080]
